Tetrahydrofolate interconversion in Chitinophaga japonensis

Class: One-carbon metabolism. Proteins placed by automatic annotation (unreviewed entries).

Member: glycine hydroxymethyltransferase (EC 2.1.2.1). Genes: glyA (LX66_0474, A0A562TC85)
  (6R)-5,10-methylene-5,6,7,8-tetrahydrofolate + glycine + H2O = (6S)-5,6,7,8-tetrahydrofolate + L-serine [RHEA:15481]
Member: methylenetetrahydrofolate reductase (NADH) (EC 1.5.1.54); methylenetetrahydrofolate reductase [NAD(P)H] (EC 1.5.1.20). Genes: LX66_1227 (A0A562TFH6)
  (6S)-5-methyl-5,6,7,8-tetrahydrofolate + NAD(+) = (6R)-5,10-methylene-5,6,7,8-tetrahydrofolate + NADH + H(+) [RHEA:19821]
Member: methylenetetrahydrofolate dehydrogenase (NADP(+)) (EC 1.5.1.5); methenyltetrahydrofolate cyclohydrolase (EC 3.5.4.9). Genes: folD (LX66_0094, A0A562TBT1)
  (6R)-5,10-methylene-5,6,7,8-tetrahydrofolate + NADP(+) = (6R)-5,10-methenyltetrahydrofolate + NADPH [RHEA:22812]
  (6R)-5,10-methenyltetrahydrofolate + H2O = (6R)-10-formyltetrahydrofolate + H(+) [RHEA:23700]
